Organism: Alcanivorax sediminis. Proteins placed by automatic annotation (unreviewed entries).

Sub-pathway: dimethylallyl diphosphate from (2E)-4-hydroxy-3-methylbutenyl diphosphate
Step 1 of 1: 4-hydroxy-3-methylbut-2-enyl diphosphate reductase (EC 1.17.7.4). Genes: ispH (GFN93_16415, A0A6N7M3S5)
  dimethylallyl diphosphate + 2 oxidized [2Fe-2S]-[ferredoxin] + H2O = (2E)-4-hydroxy-3-methylbut-2-enyl diphosphate + 2 reduced [2Fe-2S]-[ferredoxin] + 2 H(+) [RHEA:24825]
  isopentenyl diphosphate + 2 oxidized [2Fe-2S]-[ferredoxin] + H2O = (2E)-4-hydroxy-3-methylbut-2-enyl diphosphate + 2 reduced [2Fe-2S]-[ferredoxin] + 2 H(+) [RHEA:24488]

Pathway: dimethylallyl diphosphate biosynthesis (isoprenoid biosynthesis) in Alcanivorax sediminis.
